Pathway: Toluene degradation - Bradyrhizobium quebecense
KEGG pathway bqb00623
Organism: Bradyrhizobium quebecense (Prokaryotes > Bacteria > Alphaproteobacteria > Bradyrhizobium)
Projected from a reference pathway through KEGG orthologs, so not all of it need apply to this organism.
Class: Metabolism > Xenobiotics biodegradation and metabolism

Reactions:
  4-Methylcatechol => 3-Methyl-cis,cis-hexadienedioate. 4-Methylcatechol + Oxygen <=> 3-Methyl-cis,cis-hexadienedioate (R05299, EC 1.13.11.1). Catalysed by catechol 1,2-dioxygenase: J4P68_0004620, J4P68_0035125.
  3-Methyl-cis,cis-hexadienedioate => 4-Methylmuconolactone. 4-Methylmuconolactone <=> 3-Methyl-cis,cis-hexadienedioate (R05300, EC 5.5.1.1). Catalysed by muconate cycloisomerase: J4P68_0035120.
  3-Methyl-cis,cis-hexadienedioate <=> 3-Methylmuconolactone (R09229, EC 5.5.1.1). Catalysed by muconate cycloisomerase: J4P68_0035120.
  2-Chloro-5-methylmaleylacetate => 5-Methylmaleylacetate. 2-Chloro-5-methylmaleylacetate + NADH + H+ <=> 5-Methylmaleylacetate + NAD+ + Hydrochloric acid (R09223, EC 1.3.1.32). Catalysed by maleylacetate reductase: J4P68_0010670, J4P68_0016980, J4P68_0031550.
  5-Methylmaleylacetate => 2-Methyl-3-oxoadipate. 5-Methylmaleylacetate + NADH + H+ <=> 2-Methyl-3-oxoadipate + NAD+ (R09224, EC 1.3.1.32). Catalysed by maleylacetate reductase: J4P68_0010670, J4P68_0016980, J4P68_0031550.
